Organism: Nocardia mangyaensis. Proteins placed by automatic annotation (unreviewed entries).

Sub-pathway: L-ectoine from L-aspartate 4-semialdehyde
Step 1 of 3: diaminobutyrate--2-oxoglutarate transaminase (EC 2.6.1.76). Genes: BOX37_12420 (A0A1J0VRH5)
  L-2,4-diaminobutanoate + 2-oxoglutarate = L-aspartate 4-semialdehyde + L-glutamate [RHEA:11160]
Step 2 of 3: diaminobutyrate acetyltransferase (EC 2.3.1.178). Genes: ectA (BOX37_12415, A0A1J0VRH3)
  L-2,4-diaminobutanoate + acetyl-CoA = (2S)-4-acetamido-2-aminobutanoate + CoA + H(+) [RHEA:16901]
Step 3 of 3: ectoine synthase (EC 4.2.1.108). Genes: ectC (BOX37_12425, A0A1J0VRP9)
  (2S)-4-acetamido-2-aminobutanoate = L-ectoine + H2O [RHEA:17281]

Pathway: ectoine biosynthesis (amine and polyamine biosynthesis) in Nocardia mangyaensis.
